Organism: Zea mays
Source: MapMan bin assignment (MapMan store resource 537)

Genes assigned to this bin (2):
- LOC100280655 (uncharacterized LOC100280655)
- LOC100193208 (uncharacterized LOC100193208)

MapMan bin: Phytohormone action > abscisic acid > perception and signalling > signal transducer (SDIR1)
Identifier: 11.1.2.5
Parent bin: Phytohormone action > abscisic acid > perception and signalling
